Chromatin organisation > post-translational histone modification > histone methylation > arginine methylation > histone methylase (PRMT1)
Zea mays, MapMan bin assignment (MapMan store resource 537)

Identifier: 12.3.1.2.1
Parent bin: Chromatin organisation > post-translational histone modification > histone methylation > arginine methylation

Genes assigned to this bin (1):
- LOC100283446 (uncharacterized LOC100283446)
